Amino sugar and nucleotide sugar metabolism - Salinicoccus halodurans
KEGG pathway shv00520
Organism: Salinicoccus halodurans (Prokaryotes > Bacteria > Bacilli > Salinicoccus)
Derived from the reference map by orthology, which does not show that the pathway is active here.
Class: Metabolism > Glycan biosynthesis and metabolism

UDP-MurNAc biosynthesis, Fru-6P => UDP-MurNAc (module M00995, complete in this genome):
Step 1: D-Fructose 6-phosphate => D-Glucosamine 6-phosphate. L-Glutamine + D-Fructose 6-phosphate <=> L-Glutamate + D-Glucosamine 6-phosphate (R00768, EC 2.6.1.16). Catalysed by glutamine---fructose-6-phosphate transaminase (isomerizing): AAT16_01955.
Step 2: D-Glucosamine 6-phosphate <=> alpha-D-Glucosamine 1-phosphate. alpha-D-Glucosamine 1-phosphate <=> D-Glucosamine 6-phosphate (R02060, EC 5.4.2.10). Catalysed by phosphoglucosamine mutase: AAT16_01950.
Step 3: alpha-D-Glucosamine 1-phosphate => N-Acetyl-alpha-D-glucosamine 1-phosphate. Acetyl-CoA + alpha-D-Glucosamine 1-phosphate <=> CoA + N-Acetyl-alpha-D-glucosamine 1-phosphate (R05332, EC 2.3.1.157). Catalysed by bifunctional UDP-N-acetylglucosamine pyrophosphorylase / glucosamine-1-phosphate N-acetyltransferase: glmU (AAT16_13705).
Step 4: N-Acetyl-alpha-D-glucosamine 1-phosphate => UDP-N-acetyl-alpha-D-glucosamine. UTP + N-Acetyl-alpha-D-glucosamine 1-phosphate <=> Diphosphate + UDP-N-acetyl-alpha-D-glucosamine (R00416, EC 2.7.7.23). Catalysed by bifunctional UDP-N-acetylglucosamine pyrophosphorylase / glucosamine-1-phosphate N-acetyltransferase: glmU.
Step 5: UDP-N-acetyl-alpha-D-glucosamine => UDP-N-acetyl-3-(1-carboxyvinyl)-D-glucosamine. Phosphoenolpyruvate + UDP-N-acetyl-alpha-D-glucosamine <=> UDP-N-acetyl-3-(1-carboxyvinyl)-D-glucosamine + Orthophosphate (R00660, EC 2.5.1.7). Catalysed by UDP-N-acetylglucosamine 1-carboxyvinyltransferase: AAT16_11650, AAT16_11760.
Step 6: UDP-N-acetyl-3-(1-carboxyvinyl)-D-glucosamine => UDP-N-acetylmuramate. UDP-N-acetylmuramate + NAD+ <=> UDP-N-acetyl-3-(1-carboxyvinyl)-D-glucosamine + NADH + H+ (R03191, EC 1.3.1.98). Catalysed by UDP-N-acetylmuramate dehydrogenase: murB (AAT16_02580). Alternatively: UDP-N-acetylmuramate + NADP+ <=> UDP-N-acetyl-3-(1-carboxyvinyl)-D-glucosamine + NADPH + H+ (R03192, EC 1.3.1.98). Catalysed by UDP-N-acetylmuramate dehydrogenase: murB.

UDP-Glc biosynthesis, Glc => UDP-Glc (module M00549, complete in this genome):
Step 1: alpha-D-Glucose => alpha-D-Glucose 6-phosphate. ATP + alpha-D-Glucose <=> ADP + alpha-D-Glucose 6-phosphate (R01786, EC 2.7.1.2). Catalysed by glucokinase: AAT16_07035.
Step 2: alpha-D-Glucose 6-phosphate <=> D-Glucose 1-phosphate. D-Glucose 1-phosphate <=> alpha-D-Glucose 6-phosphate (R00959, EC 5.4.2.2). Catalysed by phosphoglucomutase: AAT16_05530.
Step 3: D-Glucose 1-phosphate <=> UDP-glucose. UTP + D-Glucose 1-phosphate <=> Diphosphate + UDP-glucose (R00289, EC 2.7.7.9). Catalysed by UTP--glucose-1-phosphate uridylyltransferase: AAT16_03560.

Further reactions:
D-Fructose 6-phosphate <=> D-Mannose 6-phosphate. D-Mannose 6-phosphate <=> D-Fructose 6-phosphate (R00772, EC 5.3.1.8). Catalysed by mannose-6-phosphate isomerase: AAT16_12870.
UDP-glucuronate <=> UDP-D-galacturonate (R01385, EC 5.1.3.6). Catalysed by UDP-glucuronate 4-epimerase: AAT16_04130.
D-Glucosamine 6-phosphate => D-Fructose 6-phosphate. D-Glucosamine 6-phosphate + H2O <=> D-Fructose 6-phosphate + Ammonia (R00765, EC 3.5.99.6). Catalysed by glucosamine-6-phosphate deaminase: AAT16_10475.
UDP-N-acetyl-alpha-D-glucosamine <=> UDP-N-acetyl-D-mannosamine (R00420, EC 5.1.3.14). Catalysed by UDP-N-acetylglucosamine 2-epimerase (non-hydrolysing): AAT16_11705.
N-Acetyl-D-mannosamine 6-phosphate <=> N-Acetyl-D-glucosamine 6-phosphate. N-Acetyl-D-glucosamine 6-phosphate <=> N-Acetyl-D-mannosamine 6-phosphate (R02087, EC 5.1.3.9). Catalysed by N-acylglucosamine-6-phosphate 2-epimerase: AAT16_04415.
N-Acetyl-D-glucosamine 6-phosphate => D-Glucosamine 6-phosphate. N-Acetyl-D-glucosamine 6-phosphate + H2O <=> D-Glucosamine 6-phosphate + Acetate (R02059, EC 3.5.1.25). Catalysed by N-acetylglucosamine-6-phosphate deacetylase: AAT16_10385.
N-Acetyl-D-glucosamine => N-Acetyl-D-glucosamine 6-phosphate. Protein N(pi)-phospho-L-histidine + N-Acetyl-D-glucosamine <=> Protein histidine + N-Acetyl-D-glucosamine 6-phosphate (R05199, EC 2.7.1.193). Catalysed by sugar PTS system EIIA component: AAT16_07645; N-acetylglucosamine PTS system EIICBA or EIICB component: AAT16_04260, AAT16_10380.
N-Acetylmuramic acid 6-phosphate <=> N-Acetyl-D-glucosamine 6-phosphate. (R)-Lactate + N-Acetyl-D-glucosamine 6-phosphate <=> N-Acetylmuramic acid 6-phosphate + H2O (R08555, EC 4.2.1.126). Catalysed by N-acetylmuramic acid 6-phosphate etherase: AAT16_12315.
N-Acetylmuramate => N-Acetylmuramic acid 6-phosphate. N-Acetylmuramate + Protein N(pi)-phospho-L-histidine <=> N-Acetylmuramic acid 6-phosphate + Protein histidine (R08559, EC 2.7.1.192). Catalysed by sugar PTS system EIIA component: AAT16_07645.
alpha-D-Glucose 6-phosphate <=> beta-D-Fructose 6-phosphate (R02740, EC 5.3.1.9). Catalysed by glucose-6-phosphate isomerase: AAT16_03250.
alpha-D-Glucose 6-phosphate <=> D-Fructose 6-phosphate (R13199, EC 5.3.1.9). Catalysed by glucose-6-phosphate isomerase: AAT16_03250.
D-Glucose 1-phosphate <=> ADP-glucose. ATP + D-Glucose 1-phosphate <=> Diphosphate + ADP-glucose (R00948, EC 2.7.7.27). Catalysed by glucose-1-phosphate adenylyltransferase: glgC (AAT16_05545), AAT16_05550.
UDP-glucose => UDP-6-sulfoquinovose. UDP-glucose + Sulfite <=> UDP-6-sulfoquinovose + H2O (R05775, EC 3.13.1.1). Catalysed by UDP-sulfoquinovose synthase: AAT16_01820.
D-Fructose => D-Fructose 6-phosphate. ATP + D-Fructose <=> ADP + D-Fructose 6-phosphate (R00760, EC 2.7.1.4). Catalysed by fructokinase: AAT16_09625.
D-Glucose => alpha-D-Glucose 6-phosphate. Protein N(pi)-phospho-L-histidine + D-Glucose <=> Protein histidine + alpha-D-Glucose 6-phosphate (R02738, EC 2.7.1.199). Catalysed by sugar PTS system EIIA component: AAT16_07645; maltose/glucose PTS system EIICB component: AAT16_04425; glucose PTS system EIICBA or EIICB component: AAT16_12175.

Modules complete in this genome:
UDP-Glc biosynthesis, Glc => UDP-Glc (M00549)
UDP-GlcNAc biosynthesis, prokaryotes, Fru-6P => UDP-GlcNAc (M00909)
UDP-MurNAc biosynthesis, Fru-6P => UDP-MurNAc (M00995)
